Organism: Saccharothrix ecbatanensis. Proteins placed by automatic annotation (unreviewed entries).

Member: galactokinase (EC 2.7.1.6). Genes: galK (F4560_000571, A0A7W9LYL8)
  alpha-D-galactose + ATP = alpha-D-galactose 1-phosphate + ADP + H(+) [RHEA:13553]
Member: UDP-glucose--hexose-1-phosphate uridylyltransferase (EC 2.7.7.12). Genes: F4560_007262 (A0A7W9M504)
  alpha-D-galactose 1-phosphate + UDP-alpha-D-glucose = alpha-D-glucose 1-phosphate + UDP-alpha-D-galactose [RHEA:13989]
Member: UDP-glucose 4-epimerase (EC 5.1.3.2). Genes: F4560_008360 (A0A7W9HU69)
  UDP-alpha-D-glucose = UDP-alpha-D-galactose [RHEA:22168]

Pathway: galactose metabolism (carbohydrate metabolism) in Saccharothrix ecbatanensis.
